Lipoprotein biosynthesis (signal peptide cleavage) in Palleronia marisminoris

Class: Protein modification. Proteins placed by automatic annotation (unreviewed entries).

Other members. Genes: lspA (PAM7066_01827, A0A1Y5SKS7)
